One subsystem of AGORA2 Emergencia timonensis DSM 101844, a genome-scale metabolic model of Emergencia timonensis DSM 101844, version 2.01: 22 reactions and 14 genes.

1. Carbamoyl-Phosphate Synthase (Glutamine-Hydrolysing), EC 6.3.5.5
   2 ATP + L-glutamine + H2O + Bicarbonate -> 2 ADP + Carbamoyl phosphate + L-glutamate + 2 H+ + phosphate  (cytosol)
   Genes: carA and carB
   Rhea 18636; KEGG R00575; MetaNetX MNXR96485

2. aspartate carbamoyltransferase, EC 2.1.3.2
   L-aspartate + Carbamoyl phosphate -> N-Carbamoyl-L-aspartate + H+ + phosphate  (cytosol)
   Genes: pyrB or BN6539_RS04810
   Rhea 20016; KEGG R01397; MetaNetX MNXR96080

3. Dihydroorotase, EC 3.5.2.3
   (S)-dihydroorotate + H2O <-> N-Carbamoyl-L-aspartate + H+  (cytosol)
   Genes: BN6539_RS04840
   Rhea 24299; KEGG R01993; MetaNetX MNXR97428

4. CTP Synthase (Glutamine), EC 6.3.4.2
   ATP + L-glutamine + H2O + UTP -> ADP + CTP + L-glutamate + 2 H+ + phosphate  (cytosol)
   Genes: BN6539_RS00705
   Rhea 26429; KEGG R00573; MetaNetX MNXR96945

5. dihydoorotic acid dehydrogenase NAD
   (S)-dihydroorotate + NAD+ <-> H+ + NADH + Orotate  (cytosol)
   Genes: BN6539_RS04835 or BN6539_RS04830

6. Orotidine-5-phosphate pyrophosphate phosphoribosyltransferase, EC 2.4.2.10
   Orotate + 5-Phospho-alpha-D-ribose 1-diphosphate -> Orotidine 5-phosphate + Diphosphate  (cytosol)
   Genes: pyrE
   MetaNetX MNXR69599

7. Orotidine-5-Phosphate Decarboxylase, EC 4.1.1.23
   H+ + Orotidine 5-phosphate -> CO2 + UMP  (cytosol)
   Genes: pyrF
   Rhea 11599; KEGG R00965; MetaNetX MNXR102190

8. Uridine Kinase (ATP:Uridine), EC 2.7.1.213, 2.7.1.48
   ATP + Uridine -> ADP + H+ + UMP  (cytosol)
   Genes: udk
   KEGG R00964; MetaNetX MNXR105162

9. cytidine kinase (dCTP:Cytidine), EC 2.7.1.48
   Cytidine + dCTP -> CMP + dCDP + H+  (cytosol)
   Genes: udk or BN6539_RS01425
   MetaNetX MNXR73903

10. cytidine kinase (dUTP:Cytidine), EC 2.7.1.48
   Cytidine + dUTP -> CMP + dUDP + H+  (cytosol)
   Genes: udk or BN6539_RS01425
   MetaNetX MNXR73904

11. cytidine kinase (dATP:Cytidine), EC 2.7.1.48
   Cytidine + dATP -> CMP + dADP + H+  (cytosol)
   Genes: udk or BN6539_RS01425
   MetaNetX MNXR59265

12. cytidine kinase (dGTP:Cytidine), EC 2.7.1.48
   Cytidine + dGTP -> CMP + dGDP + H+  (cytosol)
   Genes: udk or BN6539_RS01425
   MetaNetX MNXR73843

13. cytidine kinase (dTTP:Cytidine), EC 2.7.1.48
   Cytidine + dTTP -> CMP + dTDP + H+  (cytosol)
   Genes: udk or BN6539_RS01425
   MetaNetX MNXR73844

14. uridine kinase (GTP:Uridine), EC 2.7.1.48
   GTP + Uridine -> GDP + H+ + UMP  (cytosol)
   Genes: udk
   KEGG R00968; MetaNetX MNXR105163

15. uridine kinase (ITP:Uridine), EC 2.7.1.48
   ITP(3-) + Uridine -> H+ + IDP(3-) + UMP  (cytosol)
   Genes: udk
   KEGG R00970; MetaNetX MNXR105164

16. uridine kinase (UTP:Uridine), EC 2.7.1.48
   Uridine + UTP -> H+ + UDP + UMP  (cytosol)
   Genes: udk or BN6539_RS01425
   MetaNetX MNXR73712

17. uridine kinase (dCTP:Uridine), EC 2.7.1.48
   dCTP + Uridine -> dCDP + H+ + UMP  (cytosol)
   Genes: udk or BN6539_RS01425
   MetaNetX MNXR73895

18. uridine kinase (dUTP:Uridine), EC 2.7.1.48
   dUTP + Uridine -> dUDP + H+ + UMP  (cytosol)
   Genes: udk or BN6539_RS01425
   MetaNetX MNXR73896

19. uridine kinase (dATP:Uridine), EC 2.7.1.48
   dATP + Uridine -> dADP + H+ + UMP  (cytosol)
   Genes: udk or BN6539_RS01425
   MetaNetX MNXR59266

20. uridine kinase (dGTP:Uridine), EC 2.7.1.48
   dGTP + Uridine -> dGDP + H+ + UMP  (cytosol)
   Genes: udk or BN6539_RS01425
   MetaNetX MNXR73814

21. uridine kinase (dTTP:Uridine), EC 2.7.1.48
   dTTP + Uridine -> dTDP + H+ + UMP  (cytosol)
   Genes: udk or BN6539_RS01425
   MetaNetX MNXR73845

22. yUMP synthetase, EC 4.2.1.70
   alpha-D-Ribose 5-phosphate + uracil <-> H2O + Pseudouridine 5-phosphate  (cytosol)
   Genes: BN6539_RS02550 or BN6539_RS01520
   MetaNetX MNXR70083

Genes: pyrB, BN6539_RS04810, carA, carB, BN6539_RS00705, BN6539_RS04835, BN6539_RS04830, BN6539_RS04840, pyrF, pyrE, udk, BN6539_RS01425, BN6539_RS02550, BN6539_RS01520

Subsystem: Pyrimidine synthesis